Carbohydrate-active enzymes of one genome, by CAZy family (locus or protein name [GenBank protein]).
Glycoside Hydrolases (GH) in 87 proteins; GlycosylTransferases (GT) in 54 proteins; Polysaccharide Lyases (PL) in 2 proteins; Carbohydrate Esterases (CE) in 5 proteins; Carbohydrate-Binding Modules (CBM) in 8 proteins

GH1 (4): BWO91_17905 [AQX81591.1]; BWO91_09195 [AQX80133.1]; BWO91_14825 [AQX81075.1]; BWO91_03460 [AQX79169.1]
GH2 (7): BWO91_15215 [AQX82271.1]; BWO91_01670 [AQX78873.1]; BWO91_02185 [AQX78964.1]; BWO91_14165 [AQX80955.1]; BWO91_18070 [AQX81614.1]; BWO91_02305 [AQX81932.1]; BWO91_09210 [AQX80135.1]
GH3 (10): BWO91_08815 [AQX80072.1]; BWO91_13790 [AQX80892.1]; BWO91_14350 [AQX80988.1]; BWO91_18585 [AQX81696.1]; BWO91_03610 [AQX81974.1]; BWO91_01040 [AQX78775.1]; BWO91_14145 [AQX80953.1]; BWO91_01125 (fragment) [AQX78784.1]; BWO91_03075 [AQX79102.1]; BWO91_09645 [AQX80204.1]
GH4 (1): BWO91_16820 [AQX81396.1]
GH5 (2): BWO91_02210 [AQX78969.1]; BWO91_14120 (fragment) [AQX82249.1]
GH5+CBM23 (1): BWO91_02315 [AQX78984.1]
GH6 (1): BWO91_12400 [AQX80657.1]
GH8 (1): BWO91_05035 [AQX79423.1]
GH10 (1): BWO91_00365 [AQX78664.1]
GH13 (4): BWO91_16135 [AQX81285.1]; BWO91_16125 [AQX81283.1]; BWO91_09455 [AQX80173.1]; BWO91_08365 [AQX82095.1]
GH15 (2): BWO91_03110 [AQX79108.1]; BWO91_04465 [AQX79334.1]
GH18 (1): BWO91_09350 [AQX80155.1]
GH20 (2): BWO91_01020 [AQX78771.1]; BWO91_05935 [AQX79583.1]
GH25 (1): BWO91_04755 [AQX82012.1]
GH26 (1): BWO91_02080 [AQX81924.1]
GH27 (1): BWO91_09610 [AQX82132.1]
GH29 (5): BWO91_16760 [AQX81389.1]; BWO91_07865 [AQX82082.1]; BWO91_14180 [AQX80958.1]; BWO91_14705 [AQX81055.1]; BWO91_15535 [AQX81193.1]
GH30 (1): BWO91_00460 [AQX78682.1]
GH30+CBM13 (1): BWO91_15115 [AQX81122.1]
GH32 (3): BWO91_13945 [AQX80919.1]; BWO91_14035 [AQX82247.1]; BWO91_13940 [AQX80918.1]
GH35 (2): BWO91_16790 [AQX82324.1]; BWO91_15090 [AQX81117.1]
GH36 (3): BWO91_00705 [AQX78722.1]; BWO91_09620 [AQX80200.1]; BWO91_00210 [AQX78641.1]
GH39 (1): BWO91_02165 [AQX78961.1]
GH42 (3): BWO91_01395 [AQX78827.1]; BWO91_09235 [AQX80138.1]; BWO91_00190 [AQX78638.1]
GH43+CBM91 (1): BWO91_09205 [AQX80134.1]
GH43+GH43 (1): BWO91_02440 [AQX79004.1]
GH51 (2): BWO91_15475 [AQX81183.1]; BWO91_09615 [AQX80199.1]
GH65 (1): BWO91_13095 [AQX80772.1]
GH78 (7): BWO91_01100 (fragment) [AQX78781.1]; BWO91_01110 (fragment) [AQX78782.1]; BWO91_18115 [AQX81622.1]; BWO91_01035 [AQX78774.1]; BWO91_02170 [AQX81927.1]; BWO91_02745 [AQX81949.1]; BWO91_09190 [AQX80132.1]
GH88 (1): BWO91_14720 [AQX81058.1]
GH95 (1): BWO91_09605 [AQX80198.1]
GH114 (1): BWO91_13620 [AQX80863.1]
GH125 (1): BWO91_14150 [AQX82250.1]
GH127 (1): BWO91_01360 [AQX78821.1]
GH136 (1): BWO91_16780 [AQX81391.1]
GH140 (1): BWO91_02135 [AQX78955.1]
GH146 (1): BWO91_09650 [AQX80205.1]
GH154 (1): BWO91_02090 [AQX78948.1]
GHnc (3): BWO91_16115 [AQX81282.1]; BWO91_09510 [AQX80182.1]; BWO91_16180 [AQX82304.1]
GT2 (19): BWO91_05025 [AQX82021.1]; BWO91_05050 [AQX79426.1]; BWO91_12500 [AQX82207.1]; BWO91_04300 [AQX82000.1]; BWO91_12385 [AQX80655.1]; BWO91_04575 [AQX79354.1]; BWO91_13075 [AQX80768.1]; BWO91_18315 [AQX81652.1]; BWO91_13125 [AQX80778.1]; BWO91_15280 [AQX81151.1]; BWO91_07585 [AQX79866.1]; BWO91_04595 [AQX79357.1]; BWO91_10005 [AQX80267.1]; BWO91_13085 [AQX80770.1]; BWO91_09360 [AQX80157.1]; BWO91_13130 [AQX80779.1]; BWO91_13215 [AQX80793.1]; BWO91_13185 [AQX80789.1]; BWO91_13240 [AQX80798.1]
GT4 (19): BWO91_15270 [AQX81149.1]; BWO91_13120 [AQX80777.1]; BWO91_04625 [AQX79362.1]; BWO91_13180 [AQX80788.1]; BWO91_13060 [AQX80765.1]; BWO91_10020 [AQX80269.1]; BWO91_15275 [AQX81150.1]; BWO91_11175 [AQX82163.1]; BWO91_07610 [AQX79871.1]; BWO91_09050 [AQX82113.1]; BWO91_13090 [AQX80771.1]; BWO91_06535 [AQX82046.1]; BWO91_10605 [AQX80367.1]; BWO91_13065 [AQX80766.1]; BWO91_13260 [AQX80801.1]; BWO91_15285 [AQX81152.1]; BWO91_04640 (fragment) [AQX82007.1]; BWO91_03600 [AQX79192.1]; BWO91_04610 (fragment) [AQX82005.1]
GT20 (1): BWO91_07835 [AQX82080.1]
GT28 (2): BWO91_03605 [AQX79193.1]; BWO91_10910 [AQX80417.1]
GT35 (1): BWO91_08370 [AQX79999.1]
GT39 (1): BWO91_06830 [AQX79743.1]
GT51 (2): BWO91_15005 [AQX81102.1]; BWO91_15010 [AQX81103.1]
GT94 (1): BWO91_04580 [AQX79355.1]
GT119 (2): BWO91_10915 [AQX80418.1]; BWO91_00105 [AQX78622.1]
GTnc (6): BWO91_15295 [AQX81154.1]; BWO91_13225 [AQX80795.1]; BWO91_13010 [AQX80758.1]; BWO91_15405 [AQX81173.1]; BWO91_07595 [AQX79868.1]; BWO91_02345 [AQX78989.1]
PL33 (1): BWO91_02095 [AQX78949.1]
PL42 (1): BWO91_00235 [AQX81874.1]
CE4 (2): BWO91_04560 [AQX79351.1]; BWO91_04570 [AQX79353.1]
CE7 (1): BWO91_00285 [AQX78652.1]
CE9 (1): BWO91_05905 [AQX79578.1]
CE14 (1): BWO91_07140 [AQX79791.1]
CBM48+GH13 (4): BWO91_16140 [AQX81286.1]; BWO91_16130 [AQX81284.1]; BWO91_08380 [AQX80001.1]; BWO91_08360 [AQX79998.1]
CBM50 (1): BWO91_11750 [AQX82182.1]

This is Plantibacter flavus 251.